L-homocysteine biosynthesis in Smittium mucronatum

Class: Amino-acid biosynthesis. Proteins placed by automatic annotation (unreviewed entries).

Sub-pathway: L-homocysteine from S-adenosyl-L-homocysteine
Step 1 of 1: adenosylhomocysteinase (EC 3.13.2.1). Genes: AYI68_g6106 (A0A1R0GSE0)
  S-adenosyl-L-homocysteine + H2O = L-homocysteine + adenosine [RHEA:21708]
